Organism: Microbacterium azadirachtae. Proteins placed by automatic annotation (unreviewed entries).

Other members. Genes: lspA (RL72_03729, A0A0F0KDY1), lspA (RS86_02398, A0A0F0LHI6)

Pathway: lipoprotein biosynthesis (signal peptide cleavage) (protein modification) in Microbacterium azadirachtae.
